Coenzyme F0 biosynthesis in Acidovorax delafieldii 2AN

Class: Cofactor biosynthesis. Proteins placed by automatic annotation (unreviewed entries).

Member: 5-amino-6-(D-ribitylamino)uracil--L-tyrosine 4-hydroxyphenyl transferase (EC 2.5.1.147). Genes: AcdelDRAFT_4709 (C5TCS8)
  5-amino-6-(D-ribitylamino)uracil + L-tyrosine + S-adenosyl-L-methionine = 5-amino-5-(4-hydroxybenzyl)-6-(D-ribitylimino)-5,6-dihydrouracil + 2-iminoacetate + 5'-deoxyadenosine + L-methionine + H(+) [RHEA:55200]
Member: 7,8-didemethyl-8-hydroxy-5-deazariboflavin synthase (EC 4.3.1.32). Genes: AcdelDRAFT_2140 (C5T5G0)
  5-amino-5-(4-hydroxybenzyl)-6-(D-ribitylimino)-5,6-dihydrouracil + S-adenosyl-L-methionine = 7,8-didemethyl-8-hydroxy-5-deazariboflavin + 5'-deoxyadenosine + L-methionine + NH4(+) + H(+) [RHEA:55204]
